Cell wall organisation > hemicellulose > heteromannan > biosynthesis > mannan synthase activities > mannan synthase (CSLD)
Beta vulgaris, MapMan bin assignment (PLAZA 5.0)

Identifier: 21.2.3.1.1.2
Parent bin: Cell wall organisation > hemicellulose > heteromannan > biosynthesis > mannan synthase activities

Genes assigned to this bin (6):
EL10Ac3g05871, EL10Ac5g12005, EL10Ac3g05073, EL10Ac7g17600, EL10Ac3g07491, EL10Ac5g10846
